Gardnerella sp. DNF00747

Carbohydrate-active enzymes of this genome, by CAZy family (locus or protein name [GenBank protein]).
Taxonomy ID: 2749054
Lineage: cellular organisms; Bacteria; Bacillati; Actinomycetota; Actinomycetes; Bifidobacteriales; Bifidobacteriaceae; Gardnerella; unclassified Gardnerella
Glycoside Hydrolases (GH) in 15 proteins; GlycosylTransferases (GT) in 13 proteins; Carbohydrate-Binding Modules (CBM) in 7 proteins

GH13
  HXT32_00420 [XQU21283.1]
  HXT32_00400 [XQU22366.1]
  HXT32_00315 [XQU21268.1]
  HXT32_00515 [XQU21301.1]
  HXT32_03900 [XQU21892.1]
GH13+CBM25+CBM41+CBM41+CBM48+GH13
  HXT32_03895 (PulA) [XQU22412.1]
GH25
  HXT32_03040 [XQU21735.1]
GH31
  HXT32_00525 [XQU21302.1]
GH38
  HXT32_01665 [XQU21497.1]
GH77
  HXT32_05645 (MalQ) [XQU22188.1]
  HXT32_00490 (MalQ) [XQU21296.1]
GHnc
  HXT32_05120 [XQU22092.1]
GT2
  HXT32_01045 [XQU21395.1]
  HXT32_01000 [XQU21386.1]
  HXT32_01240 [XQU22380.1]
  HXT32_02535 [XQU21653.1]
GT4
  HXT32_04910 [XQU22432.1]
  HXT32_01040 [XQU21394.1]
GT28
  HXT32_01415 [XQU21451.1]
GT35
  HXT32_00115 [XQU21233.1]
GT51
  HXT32_05360 [XQU22132.1]
  HXT32_00575 [XQU21312.1]
GT119
  HXT32_00065 [XQU21223.1]
  HXT32_01410 [XQU21450.1]
GTnc
  HXT32_03995 (fragment) [XQU21908.1]
CBM48+GH13
  HXT32_03960 (GlgB) [XQU21901.1]
  HXT32_03850 (GlgX) [XQU21883.1]
  HXT32_00495 (PulA) [XQU21297.1]
CBM50
  HXT32_04075 [XQU21921.1]